A KEGG organism pathway
Organism: Prodigiosinella confusarubida ATCC 39006 (Prokaryotes > Bacteria > Enterobacteria > Prodigiosinella)
The steps and any description are KEGG's general ones. This genome's genes are matched to them by orthology.

Reactions:
- epsilon-Caprolactone => 6-Hydroxyhexanoic acid. epsilon-Caprolactone + H2O <=> 6-Hydroxyhexanoic acid (R03751, EC 3.1.1.17, 3.1.1.83). Catalysed by gluconolactonase: CWC46_05695; epsilon-lactone hydrolase: CWC46_11635, CWC46_16450.
- 5-Carboxy-2-pentenoyl-CoA => (3S)-3-Hydroxyadipyl-CoA. 5-Carboxy-2-pentenoyl-CoA + H2O <=> (3S)-3-Hydroxyadipyl-CoA (R06942, EC 4.2.1.17). Catalysed by 3-hydroxyacyl-CoA dehydrogenase / enoyl-CoA hydratase / 3-hydroxybutyryl-CoA epimerase: CWC46_10205; 3-hydroxyacyl-CoA dehydrogenase / enoyl-CoA hydratase / 3-hydroxybutyryl-CoA epimerase / enoyl-CoA isomerase: CWC46_00965.
- (3S)-3-Hydroxyadipyl-CoA => 3-Oxoadipyl-CoA. (3S)-3-Hydroxyadipyl-CoA + NAD+ <=> 3-Oxoadipyl-CoA + NADH + H+ (R06941, EC 1.1.1.35). Catalysed by 3-hydroxyacyl-CoA dehydrogenase / enoyl-CoA hydratase / 3-hydroxybutyryl-CoA epimerase: CWC46_10205; 3-hydroxyacyl-CoA dehydrogenase / enoyl-CoA hydratase / 3-hydroxybutyryl-CoA epimerase / enoyl-CoA isomerase: CWC46_00965.
- Cyclohexyl isocyanide => N-Cyclohexylformamide. N-Cyclohexylformamide <=> Cyclohexyl isocyanide + H2O (R05771, EC 4.2.1.103). Catalysed by cyclohexyl-isocyanide hydratase: CWC46_16470.

This pathway is Caprolactam degradation - Prodigiosinella confusarubida ATCC 39006.
KEGG pathway serq00930
Class: Metabolism > Xenobiotics biodegradation and metabolism
